Target: Ddx47
Organism: Rattus norvegicus (translated from human by orthology)
Evidence: text mining, prediction, high-throughput screens or automatic expansion of pathway diagrams; not curated as such by hand
Identifier: G3V727

Text-mined or predicted regulation:
Transcription factors without a cited paper, each regulates transcription of Ddx47: A0A8I5ZMQ8, Gata2 [ENCODE-proximal, PAZAR, DoRothEA confidence D]; Esr1, Fos, Foxa1, Foxp1, Gata3, Spi1, Tal1, Tfap2c [PAZAR, DoRothEA confidence D]; Ets1 [ARACNe-GTEx, PAZAR, DoRothEA confidence D]; Jun, Rad21, Yy1 [ENCODE-proximal]; Otx2, Pax6 [ReMap, DoRothEA confidence D]